Organism: Lodderomyces parapsilosis CDC317. Proteins placed by automatic annotation (unreviewed entries).

Sub-pathway: L-homoserine from L-aspartate
Step 2 of 3: aspartate-semialdehyde dehydrogenase (EC 1.2.1.11). Genes: HOM2 (CPAR2_210860, G8BDU5)
  L-aspartate 4-semialdehyde + phosphate + NADP(+) = 4-phospho-L-aspartate + NADPH + H(+) [RHEA:24284]
Step 3 of 3: homoserine dehydrogenase (EC 1.1.1.3). Genes: CPAR2_106630 (G8B843)
  L-homoserine + NADP(+) = L-aspartate 4-semialdehyde + NADPH + H(+) [RHEA:15761]

Not placed at a step:
Other members. Genes: CPAR2_802800 (G8BC65)

Pathway: L-methionine biosynthesis via de novo pathway (amino-acid biosynthesis) in Lodderomyces parapsilosis CDC317.
